Prephenate biosynthesis in Kangiella koreensis DSM 16069

Class: Metabolic intermediate biosynthesis. Proteins placed by automatic annotation (unreviewed entries).

Sub-pathway: prephenate from chorismate
Step 1 of 1: chorismate mutase (EC 5.4.99.5); prephenate dehydratase (EC 4.2.1.51). Genes: Kkor_1584 (C7RCK4)
  chorismate = prephenate [RHEA:13897]
  prephenate + H(+) = 3-phenylpyruvate + CO2 + H2O [RHEA:21648]
